A KEGG organism pathway
Organism: Thalassococcus sp. S3 (Prokaryotes > Bacteria > Alphaproteobacteria > Thalassococcus)
Genes are placed on KEGG's reference pathway by orthology. The organism may not use every step.

Reaction sequence 1
Step 1: Propanoyl-CoA => (S)-Methylmalonyl-CoA. ATP + Propanoyl-CoA + HCO3- <=> ADP + Orthophosphate + (S)-Methylmalonyl-CoA (R01859, EC 6.4.1.3). Catalysed by propionyl-CoA carboxylase alpha subunit: CFI11_16730; propionyl-CoA carboxylase beta subunit: CFI11_16765.
Step 2: (S)-Methylmalonyl-CoA <=> (R)-Methylmalonyl-CoA. (R)-Methylmalonyl-CoA <=> (S)-Methylmalonyl-CoA (R02765, EC 5.1.99.1). Catalysed by methylmalonyl-CoA/ethylmalonyl-CoA epimerase: mce (CFI11_06925).
Step 3: (R)-Methylmalonyl-CoA <=> Succinyl-CoA (R00833, EC 5.4.99.2). Catalysed by methylmalonyl-CoA mutase: CFI11_16715.

Reaction sequence 2 (genes listed for only part of it)
Step 1: L-Leucine <=> 4-Methyl-2-oxopentanoate. L-Leucine + 2-Oxoglutarate <=> 4-Methyl-2-oxopentanoate + L-Glutamate (R01090, EC 2.6.1.42). Catalysed by branched-chain amino acid aminotransferase: CFI11_00725, ilvE (CFI11_12515), CFI11_16365, CFI11_20645, CFI11_23395.
Step 2: 4-Methyl-2-oxopentanoate + Enzyme N6-(lipoyl)lysine => [Dihydrolipoyllysine-residue (2-methylpropanoyl)transferase] S-(3-methylbutanoyl)dihydrolipoyllysine. 4-Methyl-2-oxopentanoate + Thiamin diphosphate <=> 3-Methyl-1-hydroxybutyl-ThPP + CO2 (R07601, EC 1.2.4.4). Catalysed by 2-oxoisovalerate dehydrogenase E1 component: CFI11_06205, CFI11_11785. Then: 3-Methyl-1-hydroxybutyl-ThPP + Enzyme N6-(lipoyl)lysine <=> [Dihydrolipoyllysine-residue (2-methylpropanoyl)transferase] S-(3-methylbutanoyl)dihydrolipoyllysine + Thiamin diphosphate (R07602, EC 1.2.4.4). Catalysed by 2-oxoisovalerate dehydrogenase E1 component: CFI11_06205, CFI11_11785.
Step 3: [Dihydrolipoyllysine-residue (2-methylpropanoyl)transferase] S-(3-methylbutanoyl)dihydrolipoyllysine => 3-Methylbutanoyl-CoA + Enzyme N6-(dihydrolipoyl)lysine. Reaction R04097. No gene is listed for this step.
Step 4: Enzyme N6-(dihydrolipoyl)lysine => Enzyme N6-(lipoyl)lysine. Enzyme N6-(dihydrolipoyl)lysine + NAD+ <=> Enzyme N6-(lipoyl)lysine + NADH + H+ (R07618, EC 1.8.1.4). Catalysed by dihydrolipoyl dehydrogenase: lpdA (CFI11_04285), lpdA (CFI11_13580).
Step 5: From the product of step 3: 3-Methylbutanoyl-CoA => 3-Methylcrotonyl-CoA. 3-Methylbutanoyl-CoA + FAD <=> 3-Methylcrotonyl-CoA + FADH2 (R04095, EC 1.3.8.4, 1.3.8.7). Catalysed by acyl-CoA dehydrogenase: CFI11_00415, CFI11_00820, CFI11_11850; isovaleryl-CoA dehydrogenase: CFI11_08850.
Step 6: 3-Methylcrotonyl-CoA => 3-Methylglutaconyl-CoA. ATP + 3-Methylcrotonyl-CoA + HCO3- <=> ADP + Orthophosphate + 3-Methylglutaconyl-CoA (R04138, EC 6.4.1.4). Catalysed by 3-methylcrotonyl-CoA carboxylase alpha subunit: CFI11_08870; 3-methylcrotonyl-CoA carboxylase beta subunit: CFI11_08860.
Step 7: 3-Methylglutaconyl-CoA <=> (S)-3-Hydroxy-3-methylglutaryl-CoA. (S)-3-Hydroxy-3-methylglutaryl-CoA <=> 3-Methylglutaconyl-CoA + H2O (R02085, EC 4.2.1.18). Catalysed by methylglutaconyl-CoA hydratase: CFI11_08880.
Step 8: (S)-3-Hydroxy-3-methylglutaryl-CoA => Acetoacetate. (S)-3-Hydroxy-3-methylglutaryl-CoA <=> Acetyl-CoA + Acetoacetate (R01360, EC 4.1.3.4). Catalysed by hydroxymethylglutaryl-CoA lyase: CFI11_08875, CFI11_12355, CFI11_22515.

Further reactions
- 3-Methyl-2-oxobutanoic acid + Thiamin diphosphate => 2-Methyl-1-hydroxypropyl-ThPP. 3-Methyl-2-oxobutanoic acid + Thiamin diphosphate <=> 2-Methyl-1-hydroxypropyl-ThPP + CO2 (R07599, EC 1.2.4.4). Catalysed by 2-oxoisovalerate dehydrogenase E1 component: CFI11_06205, CFI11_11785.
- 2-Methyl-1-hydroxypropyl-ThPP + Enzyme N6-(lipoyl)lysine <=> [Dihydrolipoyllysine-residue (2-methylpropanoyl)transferase] S-(2-methylpropanoyl)dihydrolipoyllysine + Thiamin diphosphate (R07600, EC 1.2.4.4). Catalysed by 2-oxoisovalerate dehydrogenase E1 component: CFI11_06205, CFI11_11785.
- (S)-3-Methyl-2-oxopentanoic acid + Thiamin diphosphate => 2-Methyl-1-hydroxybutyl-ThPP. (S)-3-Methyl-2-oxopentanoic acid + Thiamin diphosphate <=> 2-Methyl-1-hydroxybutyl-ThPP + CO2 (R07603, EC 1.2.4.4). Catalysed by 2-oxoisovalerate dehydrogenase E1 component: CFI11_06205, CFI11_11785.
- Enzyme N6-(lipoyl)lysine + 2-Methyl-1-hydroxybutyl-ThPP => [Dihydrolipoyllysine-residue (2-methylpropanoyl)transferase] S-(2-methylbutanoyl)dihydrolipoyllysine + Thiamin diphosphate. 2-Methyl-1-hydroxybutyl-ThPP + Enzyme N6-(lipoyl)lysine <=> [Dihydrolipoyllysine-residue (2-methylpropanoyl)transferase] S-(2-methylbutanoyl)dihydrolipoyllysine + Thiamin diphosphate (R07604, EC 1.2.4.4). Catalysed by 2-oxoisovalerate dehydrogenase E1 component: CFI11_06205, CFI11_11785.
- (S)-2-Methylbutanoyl-CoA => 2-Methylbut-2-enoyl-CoA. (S)-2-Methylbutanoyl-CoA + Acceptor <=> 2-Methylbut-2-enoyl-CoA + Reduced acceptor (R03172, EC 1.3.8.7). Catalysed by acyl-CoA dehydrogenase: CFI11_00415, CFI11_00820, CFI11_11850.
- 2-Methylbut-2-enoyl-CoA => (2S,3S)-3-Hydroxy-2-methylbutanoyl-CoA. (2S,3S)-3-Hydroxy-2-methylbutanoyl-CoA <=> 2-Methylbut-2-enoyl-CoA + H2O (R04204, EC 4.2.1.17). Catalysed by 3-hydroxyacyl-CoA dehydrogenase / enoyl-CoA hydratase / 3-hydroxybutyryl-CoA epimerase: CFI11_07440.
- (2S,3S)-3-Hydroxy-2-methylbutanoyl-CoA <=> 2-Methylacetoacetyl-CoA. (2S,3S)-3-Hydroxy-2-methylbutanoyl-CoA + NAD+ <=> 2-Methylacetoacetyl-CoA + NADH + H+ (R04203, EC 1.1.1.35). Catalysed by 3-hydroxyacyl-CoA dehydrogenase / enoyl-CoA hydratase / 3-hydroxybutyryl-CoA epimerase: CFI11_07440.
- 2-Methylacetoacetyl-CoA => Propanoyl-CoA + Acetyl-CoA. Propanoyl-CoA + Acetyl-CoA <=> CoA + 2-Methylacetoacetyl-CoA (R00927, EC 2.3.1.16). Catalysed by acetyl-CoA acyltransferase: CFI11_12005.
- Acetyl-CoA <=> Acetoacetyl-CoA. 2 Acetyl-CoA <=> CoA + Acetoacetyl-CoA (R00238, EC 2.3.1.16, 2.3.1.9). Catalysed by acetyl-CoA C-acetyltransferase: CFI11_12005, CFI11_00980, CFI11_04185, CFI11_07450, CFI11_21530.
- 2-Methylpropanoyl-CoA => 2-Methylprop-2-enoyl-CoA. 2-Methylpropanoyl-CoA + Acceptor <=> 2-Methylprop-2-enoyl-CoA + Reduced acceptor (R02661, EC 1.3.8.7). Catalysed by acyl-CoA dehydrogenase: CFI11_00415, CFI11_00820, CFI11_11850.
- 2-Methylprop-2-enoyl-CoA => (S)-3-Hydroxyisobutyryl-CoA. 2-Methylprop-2-enoyl-CoA + H2O <=> (S)-3-Hydroxyisobutyryl-CoA (R04224, EC 4.2.1.17). Catalysed by 3-hydroxyacyl-CoA dehydrogenase / enoyl-CoA hydratase / 3-hydroxybutyryl-CoA epimerase: CFI11_07440.
- (S)-3-Hydroxyisobutyrate <=> (S)-Methylmalonate semialdehyde. (S)-3-Hydroxyisobutyrate + NAD+ <=> (S)-Methylmalonate semialdehyde + NADH + H+ (R05066, EC 1.1.1.31). Catalysed by 3-hydroxyisobutyrate dehydrogenase: CFI11_08235.
- (S)-Methylmalonate semialdehyde => Methylmalonate. (S)-Methylmalonate semialdehyde + NAD+ + H2O <=> Methylmalonate + NADH + H+ (R03869, EC 1.2.1.3). Catalysed by aldehyde dehydrogenase (NAD+): CFI11_19175, CFI11_21365, CFI11_21475, CFI11_23620.
- Methylmalonate => (R)-Methylmalonyl-CoA. Methylmalonate + CoA + ATP <=> (R)-Methylmalonyl-CoA + AMP + Diphosphate (R03383, EC 6.2.1.-). Catalysed by malonyl-CoA/methylmalonyl-CoA synthetase: CFI11_03240.
- 3-Methylcrotonyl-CoA <=> 3-Hydroxyisovaleryl-CoA. 3-Hydroxyisovaleryl-CoA <=> 3-Methylcrotonyl-CoA + H2O (R04137, EC 4.2.1.17). Catalysed by 3-hydroxyacyl-CoA dehydrogenase / enoyl-CoA hydratase / 3-hydroxybutyryl-CoA epimerase: CFI11_07440.
- Acetoacetate <=> Acetoacetyl-CoA. Succinyl-CoA + Acetoacetate <=> Succinate + Acetoacetyl-CoA (R00410, EC 2.8.3.5). Catalysed by 3-oxoacid CoA-transferase subunit A: CFI11_17210; 3-oxoacid CoA-transferase subunit B: CFI11_17220.
- Acetoacetate => Acetoacetyl-CoA. ATP + Acetoacetate + CoA <=> AMP + Diphosphate + Acetoacetyl-CoA (R01357, EC 6.2.1.16). Catalysed by acetoacetyl-CoA synthetase: CFI11_11875.
- L-Valine <=> 3-Methyl-2-oxobutanoic acid. L-Valine + 2-Oxoglutarate <=> 3-Methyl-2-oxobutanoic acid + L-Glutamate (R01214, EC 2.6.1.42). Catalysed by branched-chain amino acid aminotransferase: CFI11_00725, ilvE, CFI11_16365, CFI11_20645, CFI11_23395.
- 2-Methyl-3-oxopropanoate => Propanoyl-CoA. 2-Methyl-3-oxopropanoate + CoA + NAD+ <=> Propanoyl-CoA + CO2 + NADH + H+ (R00922, EC 1.2.1.27). Catalysed by malonate-semialdehyde dehydrogenase (acetylating) / methylmalonate-semialdehyde dehydrogenase: mmsA (CFI11_13525).
- L-Isoleucine <=> (S)-3-Methyl-2-oxopentanoic acid. L-Isoleucine + 2-Oxoglutarate <=> (S)-3-Methyl-2-oxopentanoic acid + L-Glutamate (R02199, EC 2.6.1.42). Catalysed by branched-chain amino acid aminotransferase: CFI11_00725, ilvE, CFI11_16365, CFI11_20645, CFI11_23395.

Name of this pathway: Valine, leucine and isoleucine degradation - Thalassococcus sp. S3
KEGG pathway thaa00280
Class: Metabolism > Amino acid metabolism

Modules complete in this genome
- Propanoyl-CoA metabolism, propanoyl-CoA => succinyl-CoA (M00741)
